Ubiquitin mediated proteolysis - Epargyreus clarus
KEGG pathway eclr04120
Organism: Epargyreus clarus (Eukaryotes > Animals > Insects > Lepidoptera)
Projected from a reference pathway through KEGG orthologs, so not all of it need apply to this organism.
Only part of this genome's gene assignments is listed here.
Class: Genetic Information Processing > Folding, sorting and degradation

Genes:
* 140752604: ubiquitin-conjugating enzyme E2 R [K02207; EC 2.3.2.23]
* RpL40 (140744459): ubiquitin-large subunit ribosomal protein L40e [K02927]
* RpS27A (140744710): ubiquitin-small subunit ribosomal protein S27Ae [K02977]
* SkpA (140751557): S-phase kinase-associated protein 1 [K03094]
* 140751532: TNF receptor-associated factor 6 [K03175; EC 2.3.2.27]
* Uba1 (140757667): ubiquitin-activating enzyme E1 [K03178; EC 6.2.1.45]
* Cul1 (140748591): cullin 1 [K03347]
* shtd (140756916): anaphase-promoting complex subunit 1 [K03348]
* morula (140742869): anaphase-promoting complex subunit 2 [K03349]
* Cdc27 (140755830): anaphase-promoting complex subunit 3 [K03350]
* ida (140748049): anaphase-promoting complex subunit 5 [K03352]
* Cdc16 (140742352): anaphase-promoting complex subunit 6 [K03353]
* 140748163: anaphase-promoting complex subunit 8 [K03355]
* APC10 (140751553): anaphase-promoting complex subunit 10 [K03357]
* slmb (140751377): F-box and WD-40 domain protein 1/11 [K03362]
* 140744531: cell division cycle 20, cofactor of APC complex [K03363]
* fzy (140744981): cell division cycle 20, cofactor of APC complex [K03363]
* fzr (140746971): cell division cycle 20-like protein 1, cofactor of APC complex [K03364]
* Roc1a (140751956): E3 ubiquitin-protein ligase RBX1 [K03868; EC 2.3.2.32]
* Cul3 (140747897): cullin 3 [K03869]
* EloC (140756766): elongin-C [K03872]
* 140755621: F-box and leucine-rich repeat protein 1 (S-phase kinase-associated protein 2) [K03875]
* Ubc10 (140746276): ubiquitin-conjugating enzyme E2 L3 [K04552; EC 2.3.2.23]
* 140749086: ubiquitin-conjugating enzyme E2 J2 [K04554; EC 2.3.2.23]
* Ubc4 (140743388): ubiquitin-conjugating enzyme (huntingtin interacting protein 2) [K04649; EC 2.3.2.23]
* Su(var)2-10 (140752601): E3 SUMO-protein ligase PIAS1 [K04706; EC 2.3.2.-]
* Cbl (140745861): E3 ubiquitin-protein ligase CBL [K04707; EC 2.3.2.27]
* 140744708: E3 ubiquitin-protein ligase Mdm2 [K06643; EC 2.3.2.27]
* vih (140756421): ubiquitin-conjugating enzyme E2 C [K06688; EC 2.3.2.23]
* eff (140749465): ubiquitin-conjugating enzyme E2 D [K06689; EC 2.3.2.23]
* STUB1 (140744186): STIP1 homology and U-box containing protein 1 [K09561; EC 2.3.2.27]
* 140752796: E3 ubiquitin-protein ligase RFWD2 [K10143; EC 2.3.2.27]
* Rchy1 (140752158): RING finger and CHY zinc finger domain-containing protein 1 [K10144; EC 2.3.2.27]
* ago (140743720): F-box and WD-40 domain protein 7 [K10260]
* abo (140749158): de-etiolated-1 [K10571]
* Ube2g1 (140746319): ubiquitin-conjugating enzyme E2 G1 [K10575; EC 2.3.2.23]
* UbcE2H (140754791): ubiquitin-conjugating enzyme E2 H [K10576; EC 2.3.2.23]
* lwr (140757356): ubiquitin-conjugating enzyme E2 I [K10577]
* UbcE2M (140746838): ubiquitin-conjugating enzyme E2 M [K10579; EC 2.3.2.34]
* Ubc13 (140755651): ubiquitin-conjugating enzyme E2 N [K10580; EC 2.3.2.23]
* Bruce (140742953): baculoviral IAP repeat-containing protein 6 (apollon) [K10586; EC 2.3.2.23]
* Ube3a (140751980): ubiquitin-protein ligase E3 A [K10587; EC 2.3.2.26]
* 140753095: ubiquitin-protein ligase E3 B [K10588; EC 2.3.2.26]
* 140751495: ubiquitin-protein ligase E3 C [K10589; EC 2.3.2.26]
* ctrip (140747319): E3 ubiquitin-protein ligase TRIP12 [K10590; EC 2.3.2.26]
* Nedd4 (140752590): E3 ubiquitin-protein ligase NEDD4 [K10591; EC 2.3.2.26]
* hyd (140747350): E3 ubiquitin-protein ligase EDD1 [K10593; EC 2.3.2.26]
* HERC2 (140746906): E3 ubiquitin-protein ligase HERC2 [K10595; EC 2.3.2.26]
* Ube4B (140754090): ubiquitin conjugation factor E4 B [K10597; EC 2.3.2.27]
* Prp19 (140753566): pre-mRNA-processing factor 19 [K10599; EC 2.3.2.27]
* sip3 (140742785): E3 ubiquitin-protein ligase synoviolin [K10601; EC 2.3.2.27]
* Fancl (140746059): E3 ubiquitin-protein ligase FANCL [K10606; EC 2.3.2.27]
* 140753329: tripartite motif-containing protein 37 [K10608; EC 2.3.2.27]
* Cul4 (140750293): cullin 4 [K10609]
* pic (140742978): DNA damage-binding protein 1 [K10610]
* Cul5 (140744928): cullin 5 [K10612]
* Uba3 (140750138): NEDD8-activating enzyme E1 [K10686; EC 6.2.1.64]
* Diap2 (140744917): baculoviral IAP repeat-containing protein 2/3 [K16060]
* Iap (140744918): baculoviral IAP repeat-containing protein 7/8 [K16061]
* Ubc2 (140753141): ubiquitin-conjugating enzyme E2 E [K20217; EC 2.3.2.23]
* 140746848: anaphase-promoting complex subunit 15 [K25228]
